# Phosphotransferase system (PTS) - Microvirga ossetica
KEGG pathway moc02060
Organism: Microvirga ossetica (Prokaryotes > Bacteria > Alphaproteobacteria > Microvirga)
Genes are placed on KEGG's reference pathway by orthology. The organism may not use every step.
Class: Environmental Information Processing > Membrane transport

## Interactions and regulation (reference wiring, genes placed by orthology)
BB934_31775 [ptsI]/BB934_41310 [ptsI] activates BB934_31770 [ptsH]/BB934_41305 [ptsH]/BB934_11300 [ptsH] by phosphorylation.
BB934_31770 [ptsH]/BB934_41305 [ptsH]/BB934_11300 [ptsH] activates BB934_11295 [manXa] by phosphorylation.
BB934_11295 [manXa] is linked to D-Mannose 6-phosphate (relation type not given).
D-Mannose is linked to BB934_11295 [manXa] (relation type not given).
Nitrogen is linked to BB934_11915 [ptsN] (relation type not given).

## Genes
BB934_31775: phosphoenolpyruvate--protein phosphotransferase [K08483; EC 2.7.3.9]
BB934_41310: phosphoenolpyruvate--protein phosphotransferase [K08483; EC 2.7.3.9]
BB934_31770: phosphocarrier protein HPr [K02784]
BB934_41305: phosphocarrier protein HPr [K02784]
BB934_11300: serine kinase [K02784]
BB934_11295: PTS fructose transporter subunit IIA [K02793; EC 2.7.1.191]
BB934_14690: phosphoenolpyruvate--protein phosphotransferase [K08484; EC 2.7.3.9]
BB934_11915: PTS IIA-like nitrogen-regulatory protein PtsN [K02806; EC 2.7.1.-]
